MapMan bin: Cell division > DNA replication > elongation > DNA polymerase delta complex > component POLD3
Species: Glycine max
Database: MapMan bin assignment (MapMan store resource 533)
Identifier: 13.1.3.2.3
Parent bin: Cell division > DNA replication > elongation > DNA polymerase delta complex

Genes assigned to this bin (2):
- LOC100812372 (DNA polymerase delta subunit 3)
- glyma.13g268300
